One subsystem of Gut microbiome atlas model msp_0693, a genome-scale metabolic model of unclassified Lachnoclostridium (metagenomic species pangenome msp_0693): 5 reactions.
The model file names no subsystems; reactions are grouped by the subsystem or pathway that their identifiers have in BiGG, VMH, KEGG or MetaCyc, so a group may be only a fragment of its pathway.

1. Chloroacetic acid halidohydrolase, EC 3.8.1.2, 3.8.1.3
   H2O + Chloroacetic acid <=> H+ + Cl- + Glycolate  (cytosol)

2. 1,3,4,6-Tetrachloro-1,4-cyclohexadiene chlorohydrolase, EC 3.8.1.5
   H2O + 1,3,4,6-Tetrachloro-1,4-cyclohexadiene <=> H+ + Cl- + 2,4,5-Trichloro-2,5-cyclohexadiene-1-ol  (cytosol)

3. rxn03671, EC 3.8.1.5
   H2O + 2,4,5-Trichloro-2,5-cyclohexadiene-1-ol <=> H+ + Cl- + 2,5-Dichloro-2,5-cyclohexadiene-1,4-diol  (cytosol)

4. beta-hexachlorocyclohexane halidohydrolase, EC 3.8.1.5
   H2O + beta-BHC <=> H+ + Cl- + beta-2,3,4,5,6-Pentachlorocyclohexanol  (cytosol)

5. beta-2,3,4,5,6-Pentachlorocyclohexanol halidohydrolase, EC 3.8.1.5
   H2O + beta-2,3,4,5,6-Pentachlorocyclohexanol <=> H+ + Cl- + beta-2,3,5,6-Tetrachloro-1,4-cyclohexanediol  (cytosol)

Subsystem: Chlorocyclohexane and chlorobenzene degradation